Organism: Solanum tuberosum
Source: MapMan bin assignment (Mercator4 v7, UniTato)

Genes assigned to this bin (3):
- Soltu.DM.02G004200
- Soltu.DM.02G020430
- Soltu.DM.07G017160

MapMan bin: 25 > 3 > 2 > 5
Identifier: 25.3.2.5
Parent bin: Nutrient uptake > phosphorus assimilation > phosphate uptake
